# Fars2
Organism: Rattus norvegicus (translated from human by orthology)
Identifier: Q6AYQ3
Protein name: Phenylalanine--tRNA ligase, mitochondrial

Regulation collected from pathway and interaction resources:
Signalling regulators without a cited paper, each activates Fars2: Akt3 [Wang]
A0A0G2JSI8 regulates transcription of Fars2 [HTRIdb; PMID 20610535]
Foxp3 regulates transcription of Fars2 [HTRIdb; PMID 20554955]
Qrich1 induces transcription of Fars2 [SIGNOR; PMID 33384352]
Binding partners, no direction known: A0A0G2JUH9 [HuRI, IntAct; PMID 25416956, 31515488, 32296183]; A0A8I6A879 [HuRI, IntAct; PMID 32296183]; A6HIT0 [HuRI, IntAct; PMID 25416956, 32296183]; A6JK76 [HuRI, IntAct; PMID 25416956, 32296183]; Appl1 [HuRI, IntAct; PMID 25416956, 31515488, 32296183]; D3ZNY7 [HuRI, IntAct; PMID 25416956, 32296183]; Krt40 [HuRI, IntAct; PMID 25416956, 32296183]; Krtap10-1 [HuRI, IntAct; PMID 25416956, 32296183]; Krtap10-10l2 [HuRI, IntAct; PMID 25416956, 32296183]; Krtap10-1l1 [HuRI, IntAct; PMID 25416956, 32296183]; Krtap10-8l1 [HuRI, IntAct; PMID 25416956, 32296183]; Krtap10-9 [HuRI, IntAct; PMID 25416956, 32296183]; Mid2 [HuRI, IntAct; PMID 25416956, 32296183]; Rcbtb2 [HuRI, IntAct; PMID 25416956, 32296183]